Tetrahydrofolate interconversion in Quiscalus mexicanus

Class: One-carbon metabolism. Proteins placed by automatic annotation (unreviewed entries).

Member: glycine hydroxymethyltransferase (EC 2.1.2.1). Genes: Shmt1 (QUIMEX_R09125, A0A7L2FD88)
  (6R)-5,10-methylene-5,6,7,8-tetrahydrofolate + glycine + H2O = (6S)-5,6,7,8-tetrahydrofolate + L-serine [RHEA:15481]
Member: methylenetetrahydrofolate reductase (NADPH) (EC 1.5.1.53); methylenetetrahydrofolate reductase [NAD(P)H] (EC 1.5.1.20). Genes: Mthfr (QUIMEX_R09475, A0A7L2FNA2)
  (6S)-5-methyl-5,6,7,8-tetrahydrofolate + NADP(+) = (6R)-5,10-methylene-5,6,7,8-tetrahydrofolate + NADPH + H(+) [RHEA:19817]
Member: formate--tetrahydrofolate ligase (EC 6.3.4.3). Genes: Mthfd1l (QUIMEX_R09088, A0A7L2EWL2)
  (6S)-5,6,7,8-tetrahydrofolate + formate + ATP = (6R)-10-formyltetrahydrofolate + ADP + phosphate [RHEA:20221]
Member: methenyltetrahydrofolate cyclohydrolase (EC 3.5.4.9); formate--tetrahydrofolate ligase (EC 6.3.4.3). Genes: Mthfd1 (QUIMEX_R00547, A0A7L2FCI1)
  (6R)-5,10-methenyltetrahydrofolate + H2O = (6R)-10-formyltetrahydrofolate + H(+) [RHEA:23700]
  (6S)-5,6,7,8-tetrahydrofolate + formate + ATP = (6R)-10-formyltetrahydrofolate + ADP + phosphate [RHEA:20221]
